# Glycerophospholipid metabolism - Entomomonas moraniae
KEGG pathway emo00564
Organism: Entomomonas moraniae (Prokaryotes > Bacteria > other Gammaproteobacteria > Entomomonas)
The steps and any description are KEGG's general ones. This genome's genes are matched to them by orthology.
Class: Metabolism > Lipid metabolism

Phosphatidylethanolamine (PE) biosynthesis, PA => PS => PE (module M00093, complete in this genome):
Step 1: Phosphatidate => CDP-diacylglycerol. CTP + Phosphatidate <=> Diphosphate + CDP-diacylglycerol (R01799, EC 2.7.7.41). Catalysed by phosphatidate cytidylyltransferase: DM558_09915, DM558_13390.
Step 2: CDP-diacylglycerol => Phosphatidylserine. CDP-diacylglycerol + L-Serine <=> CMP + Phosphatidylserine (R01800, EC 2.7.8.8). Catalysed by CDP-diacylglycerol---serine O-phosphatidyltransferase: pssA (DM558_11705).
Step 3: Phosphatidylserine => Phosphatidylethanolamine. Phosphatidylserine <=> Phosphatidylethanolamine + CO2 (R02055, EC 4.1.1.65). Catalysed by phosphatidylserine decarboxylase: psd (DM558_03135), DM558_10125.

Further reactions:
* 1,2-Diacyl-sn-glycerol => Phosphatidate. ATP + 1,2-Diacyl-sn-glycerol <=> ADP + Phosphatidate (R02240, EC 2.7.1.107). Catalysed by diacylglycerol kinase (ATP): DM558_03200.
* sn-Glycero-3-phosphocholine => sn-Glycerol 3-phosphate + Choline. sn-Glycero-3-phosphocholine + H2O <=> Choline + sn-Glycerol 3-phosphate (R01030, EC 3.1.4.46). Catalysed by glycerophosphoryl diester phosphodiesterase: DM558_02950.
* sn-Glycerol 3-phosphate <=> Glycerone phosphate. sn-Glycerol 3-phosphate + NAD+ <=> Glycerone phosphate + NADH + H+ (R00842, EC 1.1.1.94). Catalysed by glycerol-3-phosphate dehydrogenase (NAD(P)+): DM558_07285.
* 1-Acyl-sn-glycerol 3-phosphate => Phosphatidate. Phosphatidate + CoA <=> 1-Acyl-sn-glycerol 3-phosphate + Acyl-CoA (R02241, EC 2.3.1.51). Catalysed by 1-acyl-sn-glycerol-3-phosphate acyltransferase: DM558_03840, DM558_15485.
* sn-Glycerol 3-phosphate <=> Glycerone phosphate. sn-Glycerol 3-phosphate + NADP+ <=> Glycerone phosphate + NADPH + H+ (R00844, EC 1.1.1.94). Catalysed by glycerol-3-phosphate dehydrogenase (NAD(P)+): DM558_07285.
* sn-Glycerol 3-phosphate => 1-Acyl-sn-glycerol 3-phosphate. Acyl phosphate + sn-Glycerol 3-phosphate <=> 1-Acyl-sn-glycerol 3-phosphate + Orthophosphate (R12241, EC 2.3.1.275). Catalysed by acyl phosphate:glycerol-3-phosphate acyltransferase: plsY (DM558_01655).
* Ethanolamine <=> Acetaldehyde. Ethanolamine <=> Acetaldehyde + Ammonia (R00749, EC 4.3.1.7). Catalysed by ethanolamine ammonia-lyase large subunit: DM558_10215; ethanolamine ammonia-lyase small subunit: eutC (DM558_10220); ethanolamine utilization protein EutA: eutA (DM558_10210).
* sn-Glycero-3-phosphoethanolamine => Ethanolamine + sn-Glycerol 3-phosphate. sn-Glycero-3-phosphoethanolamine + H2O <=> Ethanolamine + sn-Glycerol 3-phosphate (R01470, EC 3.1.4.46). Catalysed by glycerophosphoryl diester phosphodiesterase: DM558_02950.
* CDP-diacylglycerol => Phosphatidylglycerophosphate. CDP-diacylglycerol + sn-Glycerol 3-phosphate <=> CMP + Phosphatidylglycerophosphate (R01801, EC 2.7.8.5). Catalysed by CDP-diacylglycerol---glycerol-3-phosphate 3-phosphatidyltransferase: pgsA (DM558_03545).
* Phosphatidylglycerol => Cardiolipin. 2 Phosphatidylglycerol <=> Cardiolipin + Glycerol (R07390, EC 2.7.8.-). Catalysed by cardiolipin synthase A/B: cls (DM558_00595).
* Phosphatidylglycerol => Cardiolipin. Phosphatidylglycerol + Phosphatidylethanolamine <=> Cardiolipin + Ethanolamine (R11062, EC 2.7.8.-). Catalysed by cardiolipin synthase C: DM558_00155.
* CDP-diacylglycerol => Phosphatidylcholine. CDP-diacylglycerol + Choline <=> CMP + Phosphatidylcholine (R05794, EC 2.7.8.24). Catalysed by phosphatidylcholine synthase: DM558_14680.

Modules complete in this genome:
* Phosphatidylethanolamine (PE) biosynthesis, PA => PS => PE (M00093)
